Organism: Streptomyces silvensis. Proteins placed by automatic annotation (unreviewed entries).

Sub-pathway: NH(3) and pyruvate from L-alanine
Step 1 of 1: alanine dehydrogenase (EC 1.4.1.1). Genes: AT728_32510 (A0A0W7WSJ9)
  L-alanine + NAD(+) + H2O = pyruvate + NH4(+) + NADH + H(+) [RHEA:18405]

Pathway: L-alanine degradation via dehydrogenase pathway (amino-acid degradation) in Streptomyces silvensis.
